Organism: Paracoccus lutimaris. Proteins placed by automatic annotation (unreviewed entries).

Sub-pathway: carbamoyl phosphate from L-arginine
Step 1 of 2: arginine deiminase (EC 3.5.3.6). Genes: arcA (DFP89_12616, A0A368YMJ9)
  L-arginine + H2O = L-citrulline + NH4(+) [RHEA:19597]

Pathway: L-arginine degradation via ADI pathway (amino-acid degradation) in Paracoccus lutimaris.
